Tetrahydrofolate biosynthesis in Heyndrickxia sporothermodurans

Class: Cofactor biosynthesis. Proteins placed by automatic annotation (unreviewed entries).

Sub-pathway: 2-amino-4-hydroxy-6-hydroxymethyl-7,8-dihydropteridine diphosphate from 7,8-dihydroneopterin triphosphate
Step 3 of 4: dihydroneopterin aldolase (EC 4.1.2.25). Genes: B4102_3434 (A0A150KPN7)
  7,8-dihydroneopterin = 6-hydroxymethyl-7,8-dihydropterin + glycolaldehyde [RHEA:10540]
Step 4 of 4: 2-amino-4-hydroxy-6-hydroxymethyldihydropteridine diphosphokinase (EC 2.7.6.3). Genes: B4102_3433 (A0A150KQ86)
  6-hydroxymethyl-7,8-dihydropterin + ATP = (7,8-dihydropterin-6-yl)methyl diphosphate + AMP + H(+) [RHEA:11412]

Sub-pathway: 7,8-dihydrofolate from 2-amino-4-hydroxy-6-hydroxymethyl-7,8-dihydropteridine diphosphate and 4-aminobenzoate
Step 1 of 2: dihydropteroate synthase (EC 2.5.1.15). Genes: B4102_3435 (A0A150KP34)
  (7,8-dihydropterin-6-yl)methyl diphosphate + 4-aminobenzoate = 7,8-dihydropteroate + diphosphate [RHEA:19949]

Sub-pathway: 5,6,7,8-tetrahydrofolate from 7,8-dihydrofolate
Step 1 of 1: dihydrofolate reductase (EC 1.5.1.3). Genes: B4102_3414 (A0A150KSY4)
  (6S)-5,6,7,8-tetrahydrofolate + NADP(+) = 7,8-dihydrofolate + NADPH + H(+) [RHEA:15009]
